Gut microbiome atlas model msp_0926: Reactions with no subsystem (part 1 of 3)
Organism: unclassified Dialister (metagenomic species pangenome msp_0926)
446 reactions.

reaction | equation | compartment | EC | gene rule | PMID
rxn00106: Triphosphate phosphohydrolase | Phosphate + PPi => H2O + Triphosphate | cytosol | 3.6.1.25, 3.6.1.1 | - | -
rxn00104: ATP:polyphosphate phosphotransferase | ADP + H+ + Triphosphate => ATP + PPi | cytosol | 2.7.4.1 | - | -
rxn10052: adenylate kinase (Inorganic triphosphate) | AMP + H+ + Triphosphate <=> ADP + PPi | cytosol | 2.7.4.3 | - | -
rxn00137: Adenosine 3',5'-bisphosphate 3'(2')-phosphohydrolase | H2O + Adenosine 3-5-bisphosphate => Phosphate + AMP + H+ | cytosol | 3.1.3.7 | - | -
rxn00142: S-Adenosyl-L-homocysteine aminohydrolase | NH3 + S-Inosyl-L-homocysteine => H2O + S-Adenosyl-homocysteine + H+ | cytosol | 3.5.4.28 | - | -
rxn02776: S-Adenosyl-L-methionine:uroporphyrin-III C-methyltransferase | 2 S-Adenosyl-L-methionine + 2 H+ + Uroporphyrin III <=> 2 S-Adenosyl-homocysteine + Sirohydrochlorin | cytosol | 2.1.1.107 | - | -
rxn04046: S-adenosyl-L-methionine:cobalt-factor-II C20-methyltransferase | S-Adenosyl-L-methionine + Cobalt-precorrin 2 <=> S-Adenosyl-homocysteine + H+ + Cobalt-precorrin 3 | cytosol | 2.1.1.151 | - | -
rxn04051: precorrin-6Y C5,15-methyltransferase (decarboxylating) | 2 S-Adenosyl-L-methionine + Cobalt-precorrin 6B <=> CO2 + 2 S-Adenosyl-homocysteine + H+ + Cobalt-precorrin 8 | cytosol | 2.1.1.132 | - | -
rxn09557: uroporphyrinogen methyltransferase | 2 S-Adenosyl-L-methionine + UroporphyrinogenIII <=> 2 S-Adenosyl-homocysteine + 4 H+ + Sirohydrochlorin | cytosol | 2.1.1.107 | - | -
rxn12221: sirohydrochlorin ferrochelatase | Fe2+ + Sirohydrochlorin <=> 2 H+ + Siroheme | cytosol | - | - | -
Biomass_Bacteria | 54.613 H2O + 59.98 ATP + 0.001787 NAD + 4.5e-05 NADH + 0.000335 NADPH + 0.000112 NADP + 0.000168 CoA + 0.01128 NH3 + 0.000223 FAD + 0.000223 Pyridoxal phosphate + 0.000223 S-Adenosyl-L-methionine + 0.000279 Acetyl-CoA + 0.2557 L-Glutamate + 0.000223 Heme + 0.003008 Mn2+ + 0.5953 Glycine + 0.003008 Zn2+ + 0.4991 L-Alanine + 0.2091 GTP + 0.3334 L-Lysine + 0.2342 L-Aspartate + 0.000223 GSH + 0.00376 Sulfate + 0.2874 L-Arginine + 0.1298 CTP + 0.2557 L-Glutamine + 0.2097 L-Serine + 0.000223 TPP + 0.003008 Cu2+ + 0.1493 L-Methionine + 0.1401 UTP + 0.004512 Ca2+ + 0.05523 L-Tryptophan + 0.18 L-Phenylalanine + 0.134 L-Tyrosine + 3.1e-05 Malonyl-CoA + 9.8e-05 Succinyl-CoA + 0.08899 L-Cysteine + 0.000223 Tetrahydrofolate + 0.004512 Cl- + 0.4378 L-Leucine + 0.02481 dATP + 0.03327 Putrescine + 0.0921 L-Histidine + 0.000223 5-10-Methylenetetrahydrofolate + 0.2148 L-Proline + 0.2342 L-Asparagine + 0.003008 Co2+ + 0.4119 L-Valine + 0.2465 L-Threonine + 0.000223 10-Formyltetrahydrofolate + 0.000223 Chorismate + 0.000223 Riboflavin + 0.02561 dGTP + 0.007519 Mg + 0.006744 Spermidine + 0.2823 L-Isoleucine + 0.000223 5-Methyltetrahydrofolate + 0.02561 dCTP + 0.02481 TTP + 0.000223 Siroheme + 5.5e-05 Bactoprenyl diphosphate + 0.006767 Fe2+ + 0.006767 fe3 + 0.001345 two linked disacharide tripeptide murein units (uncrosslinked, middle of chain) + 0.000605 two disacharide linked murein units, tripeptide crosslinked tetrapeptide (A2pm->D-ala) (middle of chain) + 0.005381 two linked disacharide tetrapeptide murein units (uncrosslinked, middle of chain) + 0.005448 two disacharide linked murein units, tetrapeptide corsslinked tetrapeptide (A2pm->D-ala) (middle of chain) + 0.000673 three disacharide linked murein units (tetrapeptide crosslinked tetrapeptide (A2pm->D-ala) & tetrapeptide corsslinked tetrapeptide (A2pm->D-ala)) (middle of chain) => 59.81 ADP + 58.8062 Phosphate + 0.7498 PPi + 59.81 H+ + Biomass | cytosol | - | - | -
rxn00273: Acetyl-CoA:glycine C-acetyltransferase | CoA + 2-Amino-acetoacetate => Acetyl-CoA + Glycine | cytosol | 2.3.1.29 | - | -
rxn01133: Acetyl-CoA:maltose O-acetyltransferase | Acetyl-CoA + Maltose => CoA + Acetyl-maltose | cytosol | 2.3.1.79 | - | -
rxn02199: Acetyl-CoA:chloramphenicol O3-acetyltransferase | Acetyl-CoA + Chloramphenicol => CoA + Chloramphenicol 3-acetate | cytosol | 2.3.1.28 | - | -
rxn08607: D-glucose O-acetyltransferase | Acetyl-CoA + D-Glucose => CoA + 6-Acetyl-D-glucose | cytosol | 2.3.1.79 | - | -
rxn09631: thiazole phosphate synthesis (xylulose 5-phosphate), yeast-specific | Glycine + H+ + L-Cysteine + D-Xylulose5-phosphate + O-Acetyl-L-homoserine => 3 H2O + CO2 + NH3 + Pyruvate + Acetate + GABA + 4-Methyl-5--2-phosphoethyl-thiazole | cytosol | - | - | -
rxn00950: Cystathionine L-homocysteine-lyase (deaminating) | H2O + Cystathionine <=> NH3 + Pyruvate + Homocysteine | cytosol | 4.4.1.8 | - | -
rxn05938 | CoA + Pyruvate + Oxidizedferredoxin => CO2 + Acetyl-CoA + H+ + Reducedferredoxin | cytosol | 1.2.7.1 | - | -
rxn05939: 2-oxoglutarate synthase (rev) | CO2 + H+ + Succinyl-CoA + Reducedferredoxin <=> CoA + 2-Oxoglutarate + Oxidizedferredoxin | cytosol | 1.2.7.3 | - | -
rxn11732 | NADH + 2-Oxoglutarate + H+ => NAD + 2-Hydroxyglutarate | cytosol | 1.1.1.95 | - | -
rxn11943: D-Lysine:2-oxoglutarate aminotransferase | 2-Oxoglutarate + D-Lysine <=> L-Glutamate + 2-Oxo-6-aminocaproate | cytosol | 2.6.1.21 | - | -
rxn01210: 10-Formyltetrahydrofolate:L-glutamate ligase (ADP-forming) | ATP + L-Glutamate + 10-Formyltetrahydrofolate => ADP + Phosphate + H+ + 10-Formyl-THF-L-glutamate | cytosol | 6.3.2.12, 6.3.2.17 | - | -
rxn06882: 10-Formyltetrahydrofolyl L-glutamate:L-glutamate gamma-ligase | ATP + L-Glutamate + 10-Formyl-THF-L-glutamate => ADP + Phosphate + H+ + 10-Formyl-THF-polyglutamate | cytosol | 6.3.2.17 | - | -
rxn02236: Aromatic-amino-acid:2-oxoglutarate aminotransferase | L-Glutamate + Aromatic oxo acid => 2-Oxoglutarate + 3 H+ + Aromatic amino acid | cytosol | 2.6.1.57 | - | -
rxn02792: (5-Glutamyl)-peptide:amino-acid 5-glutamyltransferase | L-Glutamate + H+ + L-3-Cyanoalanine => H2O + CO2 + gamma-Glutamyl-3-aminopropiononitrile | cytosol | 2.3.2.2 | - | -
rxn06528: (5-Glutamyl)-peptide:amino-acid 5-glutamyltransferase | H2O + R-S-Glutathione <=> L-Glutamate + R-S-Alanylglycine | cytosol | 2.3.2.2 | - | -
rxn05940: 2-oxobutanoate:ferredoxin 2-oxidoreductase (CoA-propionylating) | CoA + 2-Oxobutyrate + Oxidizedferredoxin <=> CO2 + H+ + Propionyl-CoA + Reducedferredoxin | cytosol | 1.2.7.1, 1.2.7.2 | - | -
rxn07193: 3-(indol-3-yl)pyruvate:ferredoxin oxidoreductase | CO2 + H+ + S-2-(Indol-3-yl)acetyl-CoA + Reducedferredoxin => CoA + Indolepyruvate + Oxidizedferredoxin | cytosol | 1.2.7.8 | - | -
rxn10951: PDH2 | CoA + Pyruvate + FMN + H+ => CO2 + Acetyl-CoA + FMNH2 | cytosol | 1.2.7.1 | - | -
rxn11007: TMDSf | 5-10-Methylenetetrahydrofolate + dUMP + FMNH2 <=> FMN + Tetrahydrofolate + dTMP | cytosol | 2.1.1.45 | - | -
rxn00685: 5,6,7,8-Tetrahydrofolate:NAD+ oxidoreductase | NAD + Tetrahydrofolate => NADH + 3 H+ + Folate | cytosol | 1.5.1.3 | - | -
rxn00687: 5,6,7,8-Tetrahydrofolate:NADP+ oxidoreductase | NADP + Tetrahydrofolate => NADPH + 3 H+ + Folate | cytosol | 1.5.1.3 | - | -
rxn90004 | Pyruvate + dCTP <=> Phosphoenolpyruvate + dCDP | cytosol | 2.7.1.40 | - | -
rxn00411: CTP:pyruvate O2-phosphotransferase | Phosphoenolpyruvate + CDP => Pyruvate + CTP | cytosol | 2.7.1.40 | - | -
rxn90005 | Pyruvate + TTP <=> Phosphoenolpyruvate + dTDP | cytosol | 2.7.1.40 | - | -
rxn00460: UTP:pyruvate O2-phosphotransferase | UDP + Phosphoenolpyruvate => Pyruvate + UTP | cytosol | 2.7.1.40 | - | -
rxn00556: UTP:D-fructose-6-phosphate 1-phosphotransferase | UTP + D-fructose-6-phosphate => UDP + D-fructose-1,6-bisphosphate | cytosol | 2.7.1.11 | - | -
rxn01347: UTP:Sedoheptulose 7-phosphate 1-phosphotransferase | UTP + Sedoheptulose7-phosphate => UDP + Sedoheptulose 1,7-bisphosphate | cytosol | 2.7.1.11 | - | -
rxn09486: UDP-N-acetylglucosamine diphosphorylase | UTP + N-Acetyl-D-glucosamine1-phosphate <=> PPi + UDP-N-acetyl-D-galactosamine | cytosol | 2.7.7.23 | - | -
rxn00517: ITP:pyruvate O2-phosphotransferase | Phosphoenolpyruvate + IDP => Pyruvate + ITP | cytosol | 2.7.1.40 | - | -
rxn00557: ITP:D-fructose-6-phosphate 1-phosphotransferase | ITP + D-fructose-6-phosphate => IDP + D-fructose-1,6-bisphosphate | cytosol | 2.7.1.11 | - | -
rxn08067: adentylate kinase (ITP) | AMP + ITP <=> ADP + IDP | cytosol | 2.7.4.3 | - | -
rxn01348: ITP:Sedoheptulose 7-phosphate 1-phosphotransferase | ITP + Sedoheptulose7-phosphate => IDP + Sedoheptulose 1,7-bisphosphate | cytosol | 2.7.1.11 | - | -
rxn00554: CTP:D-fructose-6-phosphate 1-phosphotransferase | CTP + D-fructose-6-phosphate => CDP + D-fructose-1,6-bisphosphate | cytosol | 2.7.1.11 | - | -
rxn01346: CTP:Sedoheptulose 7-phosphate 1-phosphotransferase | CTP + Sedoheptulose7-phosphate => CDP + Sedoheptulose 1,7-bisphosphate | cytosol | 2.7.1.11 | - | -
rxn08306: CDP-diacylglycerol synthetase (n-C12:0) | CTP + 1,2-didodecanoyl-sn-glycerol 3-phosphate <=> PPi + CDP-1,2-didodecanoylglycerol | cytosol | 2.7.7.41 | - | -
rxn09205: Phosphatidylserine syntase (n-C12:0) | L-Serine + CDP-1,2-didodecanoylglycerol => CMP + H+ + phosphatidylserine didodecanoyl | cytosol | 2.7.8.8 | - | -
rxn09197: Phosphatidylserine decarboxylase (n-C12:0) | 2 H+ + phosphatidylserine didodecanoyl <=> CO2 + phosphatidylethanolamine didodecanoyl | cytosol | 4.1.1.65 | - | -
rxn09130: Phospholipase A1 (phosphatidylethanolamine, n-C12:0) (periplasm) | H2O + phosphatidylethanolamine didodecanoyl => H+ + ddca + 2-Acyl-sn-glycero-3-phosphoethanolamine dodecanoyl | cytosol | 3.1.1.32 | - | -
rxn07946: 2-acyl-glycerophospho-ethanolamine acyltransferase (n-C12:0) | ATP + H+ + ddca + 2-Acyl-sn-glycero-3-phosphoethanolamine dodecanoyl => PPi + AMP + phosphatidylethanolamine didodecanoyl | cytosol | 2.3.1.40 | - | -
rxn09151: Phospholipase A2 (phosphatidylethanolamine, n-C12:0) (periplasm) | H2O + phosphatidylethanolamine didodecanoyl => H+ + ddca + 1-Acyl-sn-glycero-3-phosphoethanolamine dodecanoyl | cytosol | 3.1.1.4 | - | -
rxn07960: 2-acyl-glycerophospho-glycerol acyltransferase (n-C12:0) | ATP + H+ + ddca + 2-Acyl-sn-glycero-3-phosphoglycerol dodecanoyl => PPi + AMP + Phosphatidylglycerol didodecanoyl | cytosol | 2.3.1.40 | - | -
rxn09137: Phospholipase A1 (phosphatidylglycerol, n-C12:0) (periplasm) | H2O + Phosphatidylglycerol didodecanoyl => H+ + ddca + 2-Acyl-sn-glycero-3-phosphoglycerol dodecanoyl | cytosol | 3.1.1.32 | - | -
rxn08020: acyl-[acyl-carrier-protein] synthetase  (n-C12:0) | ATP + H+ + ddca + ACP <=> PPi + AMP + Dodecanoyl-ACP | cytosol | 6.2.1.20 | - | -
rxn08083: 1-tetradecanoyl-sn-glycerol 3-phosphate O-acyltransferase (n-C12:0) | Dodecanoyl-ACP + 1-dodecanoyl-sn-glycerol 3-phosphate => ACP + 1,2-didodecanoyl-sn-glycerol 3-phosphate | cytosol | 2.3.1.51 | - | -
rxn08014: acyl-[acyl-carrier-protein] synthetase (n-C14:0) | ATP + H+ + Myristic acid + ACP <=> PPi + AMP + Myristoyl-ACP | cytosol | 6.2.1.20 | - | -
rxn08084: 1-tetradecanoyl-sn-glycerol 3-phosphate O-acyltransferase (n-C14:0) | Myristoyl-ACP + 1-tetradecanoyl-sn-glycerol 3-phosphate => ACP + 1,2-ditetradecanoyl-sn-glycerol 3-phosphate | cytosol | 2.3.1.51 | - | -
rxn08015: acyl-[acyl-carrier-protein] synthetase  (n-C14:1) | ATP + H+ + ACP + tetradecenoate <=> PPi + AMP + Tetradecenoyl-ACP | cytosol | 6.2.1.20 | - | -
rxn08085: 1-tetradec-7-enoyl-sn-glycerol 3-phosphate O-acyltransferase (n-C14:1) | Tetradecenoyl-ACP + 1-tetradec-7-enoyl-sn-glycerol 3-phosphate <=> ACP + 1,2-ditetradec-7-enoyl-sn-glycerol 3-phosphate | cytosol | 2.3.1.51 | - | -
rxn08016: acyl-[acyl-carrier-protein] synthetase  (n-C16:0) | ATP + H+ + Palmitate + ACP <=> PPi + AMP + Palmitoyl-ACP | cytosol | 6.2.1.20 | - | -
rxn08086: 1-hexadecanoyl-sn-glycerol 3-phosphate O-acyltransferase (n-C16:0) | Palmitoyl-ACP + 1-hexadecanoyl-sn-glycerol 3-phosphate => ACP + 1,2-dihexadecanoyl-sn-glycerol 3-phosphate | cytosol | 2.3.1.51 | - | -
rxn08017: acyl-[acyl-carrier-protein] synthetase  (n-C16:1) | ATP + H+ + ACP + hexadecenoate <=> PPi + AMP + Hexadecenoyl-ACP | cytosol | 6.2.1.20 | - | -
rxn08087: 1-hexadec-7-enoyl-sn-glycerol 3-phosphate O-acyltransferase (n-C16:1) | Hexadecenoyl-ACP + 1-hexadec-9-enoyl-sn-glycerol 3-phosphate => ACP + 1,2-dihexadec-9-enoyl-sn-glycerol 3-phosphate | cytosol | 2.3.1.51 | - | -
rxn08018: acyl-[acyl-carrier-protein] synthetase  (n-C18:1) | ATP + H+ + ACP + octadecenoate => PPi + AMP + Octadecenoyl-ACP | cytosol | 6.2.1.20 | - | -
rxn08089: 1-octadec-7-enoyl-sn-glycerol 3-phosphate O-acyltransferase (n-C18:1) | Octadecenoyl-ACP + 1-octadec-11-enoyl-sn-glycerol 3-phosphate <=> ACP + 1,2-dioctadec-11-enoyl-sn-glycerol 3-phosphate | cytosol | 2.3.1.51 | - | -
rxn08022: acyl-[acyl-carrier-protein] synthetase  (n-C8:0) | ATP + H+ + octanoate + ACP <=> PPi + AMP + Octanoyl-ACP | cytosol | 6.2.1.20 | - | -
rxn08548: glycerol-3-phosphate acyltransferase (C14:1) | Glycerol-3-phosphate + Tetradecenoyl-ACP <=> ACP + 1-tetradec-7-enoyl-sn-glycerol 3-phosphate | cytosol | 2.3.1.15 | - | -
rxn08552: glycerol-3-phosphate acyltransferase (C18:1) | Glycerol-3-phosphate + Octadecenoyl-ACP <=> ACP + 1-octadec-11-enoyl-sn-glycerol 3-phosphate | cytosol | 2.3.1.15 | - | -
rxn08802: Lysophospholipase L1 (2-acylglycerophosphotidate, n-C18:1) (periplasm) | H2O + 1-octadec-11-enoyl-sn-glycerol 3-phosphate => H+ + Glycerol-3-phosphate + octadecenoate | cytosol | 3.1.1.5 | - | -
rxn05269: G3POA_BS | Glycerol-3-phosphate + 0.1 Palmitoyl-CoA + 0.03 strcoa + 0.03 Myristoyl-CoA + 0.07 fa11coa + 0.17 fa12coa + 0.01 fa1coa + 0.2 fa3coa + 0.34 fa4coa + 0.05 fa6coa <=> CoA + 0.01 1ag3p_BS | cytosol | 2.3.1.15 | - | -
rxn10410: glycerol-3-phosphate O-acyltransferase | Glycerol-3-phosphate + 0.1 Palmitoyl-CoA + 0.03 strcoa + 0.03 Myristoyl-CoA + 0.07 Iso-C17:0 CoA + 0.17 Anteiso-C17:0 CoA + 0.01 Iso-C14:0 CoA + 0.2 Iso-C15:0 CoA + 0.34 Anteiso-C15:0 CoA + 0.05 Iso-C16:0 CoA <=> CoA + 0.01 1ag3p_BS | cytosol | 2.3.1.15 | - | -
rxn08546: glycerol-3-phosphate acyltransferase (C12:0) | Glycerol-3-phosphate + Dodecanoyl-ACP => ACP + 1-dodecanoyl-sn-glycerol 3-phosphate | cytosol | 2.3.1.15 | - | -
rxn08796: Lysophospholipase L1 (2-acylglycerophosphotidate, n-C12:0) (periplasm) | H2O + 1-dodecanoyl-sn-glycerol 3-phosphate => H+ + Glycerol-3-phosphate + ddca | cytosol | 3.1.1.5 | - | -
rxn08547: glycerol-3-phosphate acyltransferase (C14:0) | Glycerol-3-phosphate + Myristoyl-ACP => ACP + 1-tetradecanoyl-sn-glycerol 3-phosphate | cytosol | 2.3.1.15 | - | -
rxn08797: Lysophospholipase L1 (2-acylglycerophosphotidate, n-C14:0) (periplasm) | H2O + 1-tetradecanoyl-sn-glycerol 3-phosphate => H+ + Glycerol-3-phosphate + Myristic acid | cytosol | 3.1.1.5 | - | -
rxn08549: glycerol-3-phosphate acyltransferase (C16:0) | Glycerol-3-phosphate + Palmitoyl-ACP => ACP + 1-hexadecanoyl-sn-glycerol 3-phosphate | cytosol | 2.3.1.15 | - | -
rxn08799: Lysophospholipase L1 (2-acylglycerophosphotidate, n-C16:0) (periplasm) | H2O + 1-hexadecanoyl-sn-glycerol 3-phosphate => H+ + Glycerol-3-phosphate + Palmitate | cytosol | 3.1.1.5 | - | -
rxn08550: glycerol-3-phosphate acyltransferase (C16:1) | Glycerol-3-phosphate + Hexadecenoyl-ACP => ACP + 1-hexadec-9-enoyl-sn-glycerol 3-phosphate | cytosol | 2.3.1.15 | - | -
rxn08800: Lysophospholipase L1 (2-acylglycerophosphotidate, n-C16:1) (periplasm) | H2O + 1-hexadec-9-enoyl-sn-glycerol 3-phosphate => H+ + Glycerol-3-phosphate + hexadecenoate | cytosol | 3.1.1.5 | - | -
rxn08551: glycerol-3-phosphate acyltransferase (C18:0) | Glycerol-3-phosphate + Octadecanoyl-ACP => ACP + 1-octadecanoyl-sn-glycerol 3-phosphate | cytosol | 2.3.1.15 | - | -
rxn08088: 1-octadecanoyl-sn-glycerol 3-phosphate O-acyltransferase (n-C18:0) | Octadecanoyl-ACP + 1-octadecanoyl-sn-glycerol 3-phosphate => ACP + 1,2-dioctadecanoyl-sn-glycerol 3-phosphate | cytosol | 2.3.1.51 | - | -
rxn08311: CDP-diacylglycerol synthetase (n-C18:0) | CTP + 1,2-dioctadecanoyl-sn-glycerol 3-phosphate <=> PPi + CDP-1,2-dioctadecanoylglycerol | cytosol | 2.7.7.41 | - | -
rxn09210: Phosphatidylserine syntase (n-C18:0) | L-Serine + CDP-1,2-dioctadecanoylglycerol => CMP + H+ + phosphatidylserine dioctadecanoyl | cytosol | 2.7.8.8 | - | -
rxn09202: Phosphatidylserine decarboxylase (n-C18:0) | 2 H+ + phosphatidylserine dioctadecanoyl <=> CO2 + phosphatidylethanolamine dioctadecanoyl | cytosol | 4.1.1.65 | - | -
rxn09135: Phospholipase A1 (phosphatidylethanolamine, n-C18:0) (periplasm) | H2O + phosphatidylethanolamine dioctadecanoyl => H+ + ocdca + 2-Acyl-sn-glycero-3-phosphoethanolamine (n-C18:0) | cytosol | 3.1.1.32 | - | -
rxn07951: 2-acyl-glycerophospho-ethanolamine acyltransferase (n-C18:0) | ATP + H+ + ocdca + 2-Acyl-sn-glycero-3-phosphoethanolamine (n-C18:0) => PPi + AMP + phosphatidylethanolamine dioctadecanoyl | cytosol | 2.3.1.40 | - | -
rxn09156: Phospholipase A2 (phosphatidylethanolamine, n-C18:0) (periplasm) | H2O + phosphatidylethanolamine dioctadecanoyl <=> 3 H+ + ocdca + L-2-Lysophosphatidylethanolamine | cytosol | 3.1.1.4 | - | -
rxn07965: 2-acyl-glycerophospho-glycerol acyltransferase (n-C18:0) | ATP + H+ + ocdca + 2-Acyl-sn-glycero-3-phosphoglycerol octadecanoyl => PPi + AMP + Phosphatidylglycerol dioctadecanoyl | cytosol | 2.3.1.40 | - | -
rxn09142: Phospholipase A1 (phosphatidylglycerol, n-C18:0) (periplasm) | H2O + Phosphatidylglycerol dioctadecanoyl => H+ + ocdca + 2-Acyl-sn-glycero-3-phosphoglycerol octadecanoyl | cytosol | 3.1.1.32 | - | -
rxn08454: fatty-acid-CoA ligase (octadecanoate transport via vectoral Co-A coupling) | ATP + CoA + H+ + ocdca => PPi + AMP + strcoa | cytosol | 6.2.1.3 | - | -
rxn10213: stearoyl-1-acylglycerol-3-phosphate O-acyltransferase | strcoa + 1-octadecanoyl-sn-glycerol 3-phosphate => CoA + 1,2-dioctadecanoyl-sn-glycerol 3-phosphate | cytosol | 2.3.1.51 | - | -
rxn09128: Phospholipase A1 (phosphatidate, n-C18:0) (periplasm) | H2O + 1,2-dioctadecanoyl-sn-glycerol 3-phosphate => H+ + ocdca + 2-octadecanoyl-sn-glycerol 3-phosphate | cytosol | 3.1.1.32 | - | -
rxn08822: Lysophospholipase L2 (2-acylglycerophosphotidate, n-C18:0) | H2O + 2-octadecanoyl-sn-glycerol 3-phosphate => H+ + Glycerol-3-phosphate + ocdca | cytosol | 3.1.1.5 | - | -
rxn10202: palmitoyl-glycerol-3-phosphate O-acyltransferase | Glycerol-3-phosphate + Palmitoyl-CoA => CoA + 1-hexadecanoyl-sn-glycerol 3-phosphate | cytosol | 2.3.1.15 | - | -
rxn10211: palmitoyl-1-acylglycerol-3-phosphate O-acyltransferase | Palmitoyl-CoA + 1-hexadecanoyl-sn-glycerol 3-phosphate => CoA + 1,2-dihexadecanoyl-sn-glycerol 3-phosphate | cytosol | 2.3.1.51 | - | -
rxn08309: CDP-diacylglycerol synthetase (n-C16:0) | CTP + 1,2-dihexadecanoyl-sn-glycerol 3-phosphate <=> PPi + CDP-1,2-dihexadecanoylglycerol | cytosol | 2.7.7.41 | - | -
rxn09208: Phosphatidylserine syntase (n-C16:0) | L-Serine + CDP-1,2-dihexadecanoylglycerol => CMP + H+ + phosphatidylserine dihexadecanoyl | cytosol | 2.7.8.8 | - | -
rxn09200: Phosphatidylserine decarboxylase (n-C16:0) | 2 H+ + phosphatidylserine dihexadecanoyl <=> CO2 + phosphatidylethanolamine dihexadecanoyl | cytosol | 4.1.1.65 | - | -
rxn09133: Phospholipase A1 (phosphatidylethanolamine, n-C16:0) (periplasm) | H2O + phosphatidylethanolamine dihexadecanoyl => H+ + Palmitate + 2-Acyl-sn-glycero-3-phosphoethanolamine (n-C16:0) | cytosol | 3.1.1.32 | - | -
rxn07949: 2-acyl-glycerophospho-ethanolamine acyltransferase (n-C16:0) | ATP + H+ + Palmitate + 2-Acyl-sn-glycero-3-phosphoethanolamine (n-C16:0) => PPi + AMP + phosphatidylethanolamine dihexadecanoyl | cytosol | 2.3.1.40 | - | -
rxn09154: Phospholipase A2 (phosphatidylethanolamine, n-C16:0) (periplasm) | H2O + phosphatidylethanolamine dihexadecanoyl => H+ + Palmitate + 1-Acyl-sn-glycero-3-phosphoethanolamine hexadecanoyl | cytosol | 3.1.1.4 | - | -
rxn07963: 2-acyl-glycerophospho-glycerol acyltransferase (n-C16:0) | ATP + H+ + Palmitate + 2-Acyl-sn-glycero-3-phosphoglycerol hexadecanoyl => PPi + AMP + Phosphatidylglycerol dihexadecanoyl | cytosol | 2.3.1.40 | - | -
rxn09140: Phospholipase A1 (phosphatidylglycerol, n-C16:0) (periplasm) | H2O + Phosphatidylglycerol dihexadecanoyl => H+ + Palmitate + 2-Acyl-sn-glycero-3-phosphoglycerol hexadecanoyl | cytosol | 3.1.1.32 | - | -
rxn08848: Lysophospholipase L2 (2-acylglycerophosphoglycerol, n-C16:0) | H2O + 2-Acyl-sn-glycero-3-phosphoglycerol hexadecanoyl => H+ + Palmitate + Glycerophosphoglycerol | cytosol | 3.1.1.5 | - | -
rxn09161: Phospholipase A2 (phosphatidylglycerol, n-C16:0) (periplasm) | H2O + Phosphatidylglycerol dihexadecanoyl => H+ + Palmitate + 1-Acyl-sn-glycero-3-phosphoglycerol hexadecanoyl | cytosol | 3.1.1.4 | - | -
rxn08813: Lysophospholipase L1 (2-acylglycerophosphoglycerol, n-C16:0) (periplasm) | H2O + 1-Acyl-sn-glycero-3-phosphoglycerol hexadecanoyl => H+ + Palmitate + Glycerophosphoglycerol | cytosol | 3.1.1.5 | - | -
rxn08806: Lysophospholipase L1 (2-acylglycerophosphoethanolamine, n-C16:0) (periplasm) | H2O + 1-Acyl-sn-glycero-3-phosphoethanolamine hexadecanoyl => H+ + Palmitate + Glycerophosphoethanolamine | cytosol | 3.1.1.5 | - | -
rxn08841: Lysophospholipase L2 (2-acylglycerophosphoethanolamine, n-C16:0) | H2O + 2-Acyl-sn-glycero-3-phosphoethanolamine (n-C16:0) => H+ + Palmitate + Glycerophosphoethanolamine | cytosol | 3.1.1.5 | - | -
rxn09126: Phospholipase A1 (phosphatidate, n-C16:0) (periplasm) | H2O + 1,2-dihexadecanoyl-sn-glycerol 3-phosphate => H+ + Palmitate + 2-hexadecanoyl-sn-glycerol 3-phosphate | cytosol | 3.1.1.32 | - | -
rxn08820: Lysophospholipase L2 (2-acylglycerophosphotidate, n-C16:0) | H2O + 2-hexadecanoyl-sn-glycerol 3-phosphate => H+ + Glycerol-3-phosphate + Palmitate | cytosol | 3.1.1.5 | - | -
rxn10203: myristoyl-glycerol-3-phosphate O-acyltransferase | Glycerol-3-phosphate + Myristoyl-CoA => CoA + 1-tetradecanoyl-sn-glycerol 3-phosphate | cytosol | 2.3.1.15 | - | -
rxn10212: myristoyl-1-acylglycerol-3-phosphate O-acyltransferase | Myristoyl-CoA + 1-tetradecanoyl-sn-glycerol 3-phosphate => CoA + 1,2-ditetradecanoyl-sn-glycerol 3-phosphate | cytosol | 2.3.1.51 | - | -
rxn08307: CDP-diacylglycerol synthetase (n-C14:0) | CTP + 1,2-ditetradecanoyl-sn-glycerol 3-phosphate <=> PPi + CDP-1,2-ditetradecanoylglycerol | cytosol | 2.7.7.41 | - | -
rxn09206: Phosphatidylserine syntase (n-C14:0) | L-Serine + CDP-1,2-ditetradecanoylglycerol => CMP + H+ + phosphatidylserine ditetradecanoyl | cytosol | 2.7.8.8 | - | -
rxn09198: Phosphatidylserine decarboxylase (n-C14:0) | 2 H+ + phosphatidylserine ditetradecanoyl <=> CO2 + phosphatidylethanolamine ditetradecanoyl | cytosol | 4.1.1.65 | - | -
rxn09131: Phospholipase A1 (phosphatidylethanolamine, n-C14:0) (periplasm) | H2O + phosphatidylethanolamine ditetradecanoyl => H+ + Myristic acid + 2-Acyl-sn-glycero-3-phosphoethanolamine tetradecanoyl | cytosol | 3.1.1.32 | - | -
rxn07947: 2-acyl-glycerophospho-ethanolamine acyltransferase (n-C14:0) | ATP + H+ + Myristic acid + 2-Acyl-sn-glycero-3-phosphoethanolamine tetradecanoyl => PPi + AMP + phosphatidylethanolamine ditetradecanoyl | cytosol | 2.3.1.40 | - | -
rxn09152: Phospholipase A2 (phosphatidylethanolamine, n-C14:0) (periplasm) | H2O + phosphatidylethanolamine ditetradecanoyl => H+ + Myristic acid + 1-Acyl-sn-glycero-3-phosphoethanolamine tetradecanoyl | cytosol | 3.1.1.4 | - | -
rxn07961: 2-acyl-glycerophospho-glycerol acyltransferase (n-C14:0) | ATP + H+ + Myristic acid + 2-Acyl-sn-glycero-3-phosphoglycerol tetradecanoyl => PPi + AMP + Phosphatidylglycerol ditetradecanoyl | cytosol | 2.3.1.40 | - | -
rxn09138: Phospholipase A1 (phosphatidylglycerol, n-C14:0) (periplasm) | H2O + Phosphatidylglycerol ditetradecanoyl => H+ + Myristic acid + 2-Acyl-sn-glycero-3-phosphoglycerol tetradecanoyl | cytosol | 3.1.1.32 | - | -
rxn08846: Lysophospholipase L2 (2-acylglycerophosphoglycerol, n-C14:0) | H2O + 2-Acyl-sn-glycero-3-phosphoglycerol tetradecanoyl => H+ + Glycerophosphoglycerol + Myristic acid | cytosol | 3.1.1.5 | - | -
rxn09159: Phospholipase A2 (phosphatidylglycerol, n-C14:0) (periplasm) | H2O + Phosphatidylglycerol ditetradecanoyl => H+ + Myristic acid + 1-Acyl-sn-glycero-3-phosphoglycerol tetradecanoyl | cytosol | 3.1.1.4 | - | -
rxn08811: Lysophospholipase L1 (2-acylglycerophosphoglycerol, n-C14:0) (periplasm) | H2O + 1-Acyl-sn-glycero-3-phosphoglycerol tetradecanoyl => H+ + Glycerophosphoglycerol + Myristic acid | cytosol | 3.1.1.5 | - | -
rxn08804: Lysophospholipase L1 (2-acylglycerophosphoethanolamine, n-C14:0) (periplasm) | H2O + 1-Acyl-sn-glycero-3-phosphoethanolamine tetradecanoyl => H+ + Glycerophosphoethanolamine + Myristic acid | cytosol | 3.1.1.5 | - | -
rxn08839: Lysophospholipase L2 (2-acylglycerophosphoethanolamine, n-C14:0) | H2O + 2-Acyl-sn-glycero-3-phosphoethanolamine tetradecanoyl => H+ + Glycerophosphoethanolamine + Myristic acid | cytosol | 3.1.1.5 | - | -
rxn09124: Phospholipase A1 (phosphatidate, n-C14:0) (periplasm) | H2O + 1,2-ditetradecanoyl-sn-glycerol 3-phosphate => H+ + Myristic acid + 2-tetradecanoyl-sn-glycerol 3-phosphate | cytosol | 3.1.1.32 | - | -
rxn08818: Lysophospholipase L2 (2-acylglycerophosphotidate, n-C14:0) | H2O + 2-tetradecanoyl-sn-glycerol 3-phosphate => H+ + Glycerol-3-phosphate + Myristic acid | cytosol | 3.1.1.5 | - | -
rxn10205: isoheptadecanoyl-glycerol-3-phosphate O-acyltransferase | Glycerol-3-phosphate + fa11coa => CoA + 1-isoheptadecanoyl-sn-glycerol 3-phosphate | cytosol | 2.3.1.15 | - | -
rxn10214: isoheptadecanoyl-1-acylglycerol-3-phosphate O-acyltransferase | fa11coa + 1-isoheptadecanoyl-sn-glycerol 3-phosphate => CoA + 1,2-diisoheptadecanoyl-sn-glycerol 3-phosphate | cytosol | 2.3.1.51 | - | -
rxn10220: isoheptadecanoyl-phosphatidate cytidylyltransferase | CTP + 1,2-diisoheptadecanoyl-sn-glycerol 3-phosphate <=> PPi + CDP-1,2-diisoheptadecanoylglycerol | cytosol | 2.7.7.41 | - | -
rxn10226: isoheptadecanoyl-CDPdiacylglycerol-serine O-phosphatidyltransferase | L-Serine + CDP-1,2-diisoheptadecanoylglycerol => CMP + H+ + Diisoheptadecanoylphosphatidylserine | cytosol | 2.7.8.8 | - | -
rxn10206: anteisoheptadecanoyl-glycerol-3-phosphate O-acyltransferase | Glycerol-3-phosphate + fa12coa => CoA + 1-anteisoheptadecanoyl-sn-glycerol 3-phosphate | cytosol | 2.3.1.15 | - | -
rxn10215: anteisoheptadecanoyl-1-acylglycerol-3-phosphate O-acyltransferase | fa12coa + 1-anteisoheptadecanoyl-sn-glycerol 3-phosphate => CoA + 1,2-dianteisoheptadecanoyl-sn-glycerol 3-phosphate | cytosol | 2.3.1.51 | - | -
rxn10221: anteisoheptadecanoyl-phosphatidate cytidylyltransferase | CTP + 1,2-dianteisoheptadecanoyl-sn-glycerol 3-phosphate <=> PPi + CDP-1,2-dianteisoheptadecanoylglycerol | cytosol | 2.7.7.41 | - | -
rxn10227: anteisoheptadecanoyl-CDPdiacylglycerol-serine O-phosphatidyltransferase | L-Serine + CDP-1,2-dianteisoheptadecanoylglycerol => CMP + H+ + Dianteisoheptadecanoylphosphatidylserine | cytosol | 2.7.8.8 | - | -
rxn10207: isotetradecanoyl-glycerol-3-phosphate O-acyltransferase | Glycerol-3-phosphate + fa1coa => CoA + 1-isotetradecanoyl-sn-glycerol 3-phosphate | cytosol | 2.3.1.15 | - | -
rxn10216: isotetradecanoyl-1-acylglycerol-3-phosphate O-acyltransferase | fa1coa + 1-isotetradecanoyl-sn-glycerol 3-phosphate => CoA + 1,2-diisotetradecanoyl-sn-glycerol 3-phosphate | cytosol | 2.3.1.51 | - | -
rxn10222: isotetradecanoyl-phosphatidate cytidylyltransferase | CTP + 1,2-diisotetradecanoyl-sn-glycerol 3-phosphate <=> PPi + CDP-1,2-diisotetradecanoylglycerol | cytosol | 2.7.7.41 | - | -
rxn10228: isotetradecanoyl-CDPdiacylglycerol-serine O-phosphatidyltransferase | L-Serine + CDP-1,2-diisotetradecanoylglycerol => CMP + H+ + Diisotetradecanoylphosphatidylserine | cytosol | 2.7.8.8 | - | -
rxn10208: isopentadecanoyl-glycerol-3-phosphate O-acyltransferase | Glycerol-3-phosphate + fa3coa => CoA + 1-isopentadecanoyl-sn-glycerol 3-phosphate | cytosol | 2.3.1.15 | - | -
rxn10217: isopentadecanoyl-1-acylglycerol-3-phosphate O-acyltransferase | fa3coa + 1-isopentadecanoyl-sn-glycerol 3-phosphate => CoA + 1,2-diisopentadecanoyl-sn-glycerol 3-phosphate | cytosol | 2.3.1.51 | - | -
rxn10223: isopentadecanoyl-phosphatidate cytidylyltransferase | CTP + 1,2-diisopentadecanoyl-sn-glycerol 3-phosphate <=> PPi + CDP-1,2-diisopentadecanoylglycerol | cytosol | 2.7.7.41 | - | -
rxn10229: isopentadecanoyl-CDPdiacylglycerol-serine O-phosphatidyltransferase | L-Serine + CDP-1,2-diisopentadecanoylglycerol => CMP + H+ + Diisopentadecanoylphosphatidylserine | cytosol | 2.7.8.8 | - | -